Organism: Fragaria vesca
Source: MapMan bin assignment (PLAZA 5.0)

Polymerase (1):
FvH4_3g22230

Primase and helicase (1):
FvH4_3g11220

Gyrase complex (3):
FvH4_6g25390, FvH4_3g19380, FvH4_7g05000

Type-Ia topoisomerase (1):
FvH4_2g36580

Single-stranded (ssDNA) maintenance (6):
FvH4_6g07030, FvH4_2g22540, FvH4_4g00740, FvH4_3g12060, FvH4_2g40730, FvH4_5g12820

RNA primer removal (2):
FvH4_2g12160, FvH4_5g12060

Recombination (5):
FvH4_2g00170, FvH4_2g00250, FvH4_2g35650, FvH4_4g21981, FvH4_4g31850

Genome stability maintenance (7):
FvH4_1g07730, FvH4_1g27813, FvH4_3g42180, FvH4_4g05000, FvH4_4g32470, FvH4_6g24630, FvH4_6g32620

MapMan bin: Cell cycle organisation > organellar DNA replication
Identifier: 13.5
Parent bin: Cell cycle organisation
Child terms with annotated genes: Cell cycle organisation > organellar DNA replication > DNA polymerase (POP) (1); Cell cycle organisation > organellar DNA replication > DNA primase and helicase (TWINKLE) (1); Cell cycle organisation > organellar DNA replication > DNA gyrase complex (3); Cell cycle organisation > organellar DNA replication > type-Ia DNA topoisomerase (1); Cell cycle organisation > organellar DNA replication > single-stranded DNA (ssDNA) maintenance (6); Cell cycle organisation > organellar DNA replication > RNA primer removal (2); Cell cycle organisation > organellar DNA replication > DNA recombination (5); Cell cycle organisation > organellar DNA replication > genome stability maintenance (7)
